MapMan bin: Protein homeostasis > ubiquitin-proteasome system > ubiquitin-fold protein conjugation > RUB/NEDD8 conjugation (neddylation) > RUB conjugation E2 protein (RCE1)
Species: Chenopodium quinoa
Database: MapMan bin assignment (PLAZA 5.0)
Identifier: 19.2.2.3.3
Parent bin: Protein homeostasis > ubiquitin-proteasome system > ubiquitin-fold protein conjugation > RUB/NEDD8 conjugation (neddylation)

Genes assigned to this bin (5):
- AUR62034705
- AUR62043544
- AUR62043550
- LOC110684816 (NEDD8-conjugating enzyme Ubc12-like)
- LOC110713373 (NEDD8-conjugating enzyme Ubc12-like)
